One subsystem of AGORA2 Lactobacillus gasseri JV V03, a genome-scale metabolic model of Lactobacillus gasseri JV V03, version 2.01: 6 reactions.
Reactions are grouped by the subsystem they have in other AGORA2 strains.

reaction | equation | compartment | EC | gene rule | PMID
Glucuronate transport in via proton symport R-6-Hydroxywarfarin Glucuronate | R-6-Hydroxywarfarin Glucuronate [extracellular] + H+ [extracellular] -> R-6-Hydroxywarfarin Glucuronate [cytoplasm] + H+ [cytoplasm] | several | - | - | -
beta-glucuronidase reaction product export R-6-Hydroxywarfarin | R-6-Hydroxywarfarin [cytoplasm] -> R-6-Hydroxywarfarin [extracellular] | several | - | - | -
Glucuronate transport in via proton symport R-7-Hydroxy Warfarin Glucuronate | R-7-Hydroxy Warfarin Glucuronate [extracellular] + H+ [extracellular] -> R-7-Hydroxy Warfarin Glucuronate [cytoplasm] + H+ [cytoplasm] | several | - | - | -
beta-glucuronidase reaction product export R-7-Hydroxywarfarin | R-7-Hydroxywarfarin [cytoplasm] -> R-7-Hydroxywarfarin [extracellular] | several | - | - | -
Glucuronate transport in via proton symport R-8-Hydroxywarfarin Glucuronate | R-8-Hydroxywarfarin Glucuronate [extracellular] + H+ [extracellular] -> R-8-Hydroxywarfarin Glucuronate [cytoplasm] + H+ [cytoplasm] | several | - | - | -
beta-glucuronidase reaction product export R-8-Hydroxywarfarin | R-8-Hydroxywarfarin [cytoplasm] -> R-8-Hydroxywarfarin [extracellular] | several | - | - | -

Subsystem: Transport